Aminobenzoate degradation - Agarivorans sp. OAG1
KEGG pathway agar00627
Organism: Agarivorans sp. OAG1 (Prokaryotes > Bacteria > other Gammaproteobacteria > Agarivorans)
The steps and any description are KEGG's general ones. This genome's genes are matched to them by orthology.
Class: Metabolism > Xenobiotics biodegradation and metabolism

Reactions
Benzoyl phosphate => Benzoate. Benzoyl phosphate + H2O <=> Benzoate + Orthophosphate (R01421, EC 3.6.1.7). Catalysed by acylphosphatase: acyP (OAG1_19530).
Phenol => 4-Hydroxybenzoate. 4-Hydroxybenzoate <=> Phenol + CO2 (R01238, EC 4.1.1.61). Catalysed by flavin prenyltransferase: ubiX (OAG1_21690).
